MapMan bin: Nucleotide metabolism > pyrimidines > catabolism > pseudouridine catabolic pathway > pseudouridine kinase (PUKI)
Species: Digitaria exilis
Database: MapMan bin assignment (PLAZA 5.0)
Identifier: 6.2.4.7.1
Parent bin: Nucleotide metabolism > pyrimidines > catabolism > pseudouridine catabolic pathway

Genes assigned to this bin (2):
- Dexi3A01G0026260
- Dexi3B01G0026960
